L-kynurenine degradation in Pandoraea thiooxydans

Class: Amino-acid degradation. Proteins placed by automatic annotation (unreviewed entries).

Sub-pathway: L-alanine and anthranilate from L-kynurenine
Step 1 of 1: kynureninase (EC 3.7.1.3). Genes: kynU (ABW99_20520, A0A0G3EZN2)
  3-hydroxy-L-kynurenine + H2O = 3-hydroxyanthranilate + L-alanine + H(+) [RHEA:25143]
  L-kynurenine + H2O = anthranilate + L-alanine + H(+) [RHEA:16813]
